Fatty acid biosynthesis in Penicillium nalgiovense

Class: Lipid metabolism. Proteins placed by automatic annotation (unreviewed entries).

Member: very-long-chain (3R)-3-hydroxyacyl-CoA dehydratase (EC 4.2.1.134). Genes: PENNAL_c0018G04518 (A0A1V6YK90)
  a very-long-chain (3R)-3-hydroxyacyl-CoA = a very-long-chain (2E)-enoyl-CoA + H2O [RHEA:45812]
Member: very-long-chain 3-oxoacyl-CoA reductase (EC 1.1.1.330). Genes: PENNAL_c0102G03074 (A0A1V6X8Y2)
  a very-long-chain (3R)-3-hydroxyacyl-CoA + NADP(+) = a very-long-chain 3-oxoacyl-CoA + NADPH + H(+) [RHEA:48680]
